# Secondary metabolism > terpenoids > carotenoid biosynthesis > xanthophylls > carotenoid hydroxylase activities > carotenoid beta-ring hydroxylase (LUT5)

Organism: Oryza brachyantha
Source: MapMan bin assignment (PLAZA 5.0)

Genes assigned to this bin (1):
- OB02G44100

Identifier: 9.1.6.2.1.2
Parent bin: Secondary metabolism > terpenoids > carotenoid biosynthesis > xanthophylls > carotenoid hydroxylase activities
